A KEGG organism pathway
Organism: Dictyostelium purpureum (cellular slime mold) (Eukaryotes > Protists > Amoebozoa > Dictyostelia)
Derived from the reference map by orthology, which does not show that the pathway is active here.

Reactions:
(3S)-3-Hydroxyadipyl-CoA => 3-Oxoadipyl-CoA. (3S)-3-Hydroxyadipyl-CoA + NAD+ <=> 3-Oxoadipyl-CoA + NADH + H+ (R06941, EC 1.1.1.157). Catalysed by 3-hydroxybutyryl-CoA dehydrogenase: DICPUDRAFT_81401.
Phenylpyruvate <=> L-Phenylalanine. L-Phenylalanine + 2-Oxoglutarate <=> Phenylpyruvate + L-Glutamate (R00694, EC 2.6.1.1, 2.6.1.5). Catalysed by tyrosine aminotransferase: DICPUDRAFT_32147; aspartate aminotransferase, cytoplasmic: DICPUDRAFT_93284; aspartate aminotransferase, mitochondrial: DICPUDRAFT_92991.
Phenylpyruvate => 2-Hydroxyphenylacetate. Phenylpyruvate + Oxygen <=> 2-Hydroxyphenylacetate + CO2 (R01372, EC 1.13.11.27). Catalysed by 4-hydroxyphenylpyruvate dioxygenase: DICPUDRAFT_91266, DICPUDRAFT_97354.
Phenylacetaldehyde <=> Phenylacetic acid. Phenylacetaldehyde + NAD+ + H2O <=> Phenylacetic acid + NADH + H+ (R02536, EC 1.2.1.5). Catalysed by aldehyde dehydrogenase (NAD(P)+): DICPUDRAFT_150618.
Phenylacetaldehyde <=> Phenylacetic acid. Phenylacetaldehyde + NADP+ + H2O <=> Phenylacetic acid + NADPH + H+ (R02537, EC 1.2.1.5). Catalysed by aldehyde dehydrogenase (NAD(P)+): DICPUDRAFT_150618.
Phenethylamine <=> Phenylacetaldehyde. Phenethylamine + Oxygen + H2O <=> Phenylacetaldehyde + Ammonia + Hydrogen peroxide (R02613, EC 1.4.3.4). Catalysed by monoamine oxidase: DICPUDRAFT_152779, DICPUDRAFT_28644, DICPUDRAFT_50048, DICPUDRAFT_58486.
L-Phenylalanine => L-Tyrosine. Tetrahydrobiopterin + L-Phenylalanine + Oxygen <=> Dihydrobiopterin + L-Tyrosine + H2O (R01795, EC 1.14.16.1). Catalysed by phenylalanine-4-hydroxylase: DICPUDRAFT_48007.

The pathway described above: Phenylalanine metabolism - Dictyostelium purpureum (cellular slime mold)
KEGG pathway dpp00360
Class: Metabolism > Amino acid metabolism
